A KEGG organism pathway
Organism: Candidatus Protofrankia datiscae (Prokaryotes > Bacteria > Actinomycetota > Protofrankia)
The steps and any description are KEGG's general ones. This genome's genes are matched to them by orthology.

Reactions:
* L-4-Hydroxyphenylglycine + L-Arginine + L-Serine => Nocardicin G. 5 ATP + 3 L-4-Hydroxyphenylglycine + L-Arginine + L-Serine + H2O <=> 5 AMP + 5 Diphosphate + Nocardicin G + L-4-Hydroxyphenylglycyl-L-arginine (R10880). Catalysed by MbtH protein: FsymDg_0040.
* L-Aspartate => 4-Phospho-L-aspartate. ATP + L-Aspartate <=> ADP + 4-Phospho-L-aspartate (R00480, EC 2.7.2.4). Catalysed by aspartate kinase: FsymDg_0585.
* Sulfate => Adenylyl sulfate. ATP + Sulfate <=> Diphosphate + Adenylyl sulfate (R00529, EC 2.7.7.4). Catalysed by sulfate adenylyltransferase subunit 1: FsymDg_1844; sulfate adenylyltransferase subunit 2: FsymDg_1843; sulfate adenylyltransferase: FsymDg_1841.
* Pyruvate + L-Aspartate 4-semialdehyde => (2S,4S)-4-Hydroxy-2,3,4,5-tetrahydrodipicolinate. L-Aspartate 4-semialdehyde + Pyruvate <=> (2S,4S)-4-Hydroxy-2,3,4,5-tetrahydrodipicolinate + H2O (R10147, EC 4.3.3.7). Catalysed by 4-hydroxy-tetrahydrodipicolinate synthase: FsymDg_3623.
* (2S,4S)-4-Hydroxy-2,3,4,5-tetrahydrodipicolinate => 2,3,4,5-Tetrahydrodipicolinate. 2,3,4,5-Tetrahydrodipicolinate + NAD+ + H2O <=> (2S,4S)-4-Hydroxy-2,3,4,5-tetrahydrodipicolinate + NADH + H+ (R04198, EC 1.17.1.8). Catalysed by 4-hydroxy-tetrahydrodipicolinate reductase: FsymDg_3631.
* (2S,4S)-4-Hydroxy-2,3,4,5-tetrahydrodipicolinate => 2,3,4,5-Tetrahydrodipicolinate. 2,3,4,5-Tetrahydrodipicolinate + NADP+ + H2O <=> (2S,4S)-4-Hydroxy-2,3,4,5-tetrahydrodipicolinate + NADPH + H+ (R04199, EC 1.17.1.8). Catalysed by 4-hydroxy-tetrahydrodipicolinate reductase: FsymDg_3631.

Other genes on the map:
* FsymDg_0584: aspartate-semialdehyde dehydrogenase [K00133; EC 1.2.1.11]

The pathway described above: Monobactam biosynthesis - Candidatus Protofrankia datiscae
KEGG pathway fsy00261
Class: Metabolism > Biosynthesis of other secondary metabolites
